A KEGG organism pathway
Organism: Nocardioides panacisoli (Prokaryotes > Bacteria > Actinomycetota > Nocardioides)
The steps and any description are KEGG's general ones. This genome's genes are matched to them by orthology.

[Genes]
- KUV85_08750: Ku protein [K10979]
- ligD (KUV85_08740): non-homologous end-joining DNA ligase [K01971; EC 6.5.1.1]
- ligD (KUV85_08745): non-homologous end-joining DNA ligase [K01971; EC 6.5.1.1]

Name of this pathway: Non-homologous end-joining - Nocardioides panacisoli
KEGG pathway npc03450
Class: Genetic Information Processing > Replication and repair
